A KEGG organism pathway
Organism: Piliocolobus tephrosceles (Ugandan red Colobus) (Eukaryotes > Animals > Mammals > Primates)
The steps and any description are KEGG's general ones. This genome's genes are matched to them by orthology.

Genes
TYRO3 (111531156): tyrosine-protein kinase receptor TYRO3 isoform X2 [K05116; EC 2.7.10.1]
111522618: LOW QUALITY PROTEIN: CD209 antigen [K06563]
113219586: CD209 antigen-like protein 2 [K06563]
113223271: CD209 antigen-like protein 2 [K06563]
113223273: CD209 antigen-like protein 2 [K06563]
113223276: CD209 antigen-like protein 2 [K06563]
111536665: prohibitin-like [K17080]
PHB1 (111537552): prohibitin [K17080]
111541802: prohibitin-like isoform X1 [K17080]
HAVCR1 (111547157): LOW QUALITY PROTEIN: hepatitis A virus cellular receptor 1 [K20413]
MXRA8 (111534846): matrix remodeling-associated protein 8 [K24402]

This pathway is Virion - Flavivirus and Alphavirus - Piliocolobus tephrosceles (Ugandan red Colobus).
KEGG pathway pteh03264
Class: Genetic Information Processing > Information processing in viruses
